414765.3 (emmamglass/ProbioticsAndWomensHealth): Lysine biosynthesis
Organism: Vibrio cidicii
10 reactions and 19 genes.
The model file names no subsystems; reactions are grouped by the subsystem or pathway that their identifiers have in BiGG, VMH, KEGG or MetaCyc, so a group may be only a fragment of its pathway.
The model names genes by KEGG entries, such as dor:Desor_4581. These are probably homologs, not this organism's own genes.

1. 2-Aminoadipic Aminotransferase, EC 2.6.1.39
   L-2-Aminoadipate + 2-Oxoglutarate <=> 2-Oxoadipate + L-Glutamate  (cytosol)
   Genes: dor:Desor_4581 or vvm:VVMO6_03427 or ccb:Clocel_4218 or sti:Sthe_2225 or ctm:Cabther_A1999

2. N-Succinyl-L-2,6-Diaminoheptanedioate:2-Oxoglutarate Amino-Transferase, EC 2.6.1.17
   2-Oxoglutarate + N-Succinyl-L-2,6-diaminopimelate <=> L-Glutamate + N-Succinyl-L-2-amino-6-oxopimelate  (cytosol)
   Genes: vvy:VV3054

3. Succinyl-Coa:2,3,4,5-Tetrahydropyridine-2,6-Dicarboxylate N-Succinyltransferase, EC 2.3.1.117
   tetrahydrodipicolinate + H2O + Succinyl-CoA <=> N-Succinyl-L-2-amino-6-oxopimelate + CoA  (cytosol)
   Genes: roc:HF520_15045 or vvm:VVMO6_00680

4. N-Succinyl-LL-2,6-diaminoheptanedioate amidohydrolase, EC 3.5.1.18
   N-Succinyl-L-2,6-diaminopimelate + H2O <=> LL-2,6-Diaminopimelate + Succinate  (cytosol)
   Genes: vpb:VPBB_2085

5. DAPE, EC 5.1.1.7
   LL-2,6-Diaminopimelate <=> meso-2,6-Diaminopimelate  (cytosol)
   Genes: vvu:VV1_1127

6. Udp-N-Acetylmuramoyl-L-Alanyl-D-Glutamate:(L)-Meso-2,6-Diaminoheptanedioate Gamma-Ligase (Adp-Forming), EC 6.3.2.13
   meso-2,6-Diaminopimelate + UDP-N-acetylmuramoyl-L-alanyl-D-glutamate + ATP => UDP-N-acetylmuramoyl-L-alanyl-D-gamma-glutamyl-meso-2-6-diaminopimelate + ADP + Phosphate + H+  (cytosol)
   Genes: vvu:VV1_0583

7. UDP-N-acetylmuramoyl-L-alanyl-D-glutamyl-meso-2,6-diaminopimeloyl-D-alanyl-D-alanine synthetase, EC 6.3.2.10, 6.3.2.15
   Ala-Ala + ATP + UDP-N-acetylmuramoyl-L-alanyl-D-gamma-glutamyl-meso-2-6-diaminopimelate <=> UDP-N-acetylmuramoyl-L-alanyl-D-glutamyl-6-carboxy-L-lysyl-D-alanyl- D-alanine + ADP + Phosphate + H+  (cytosol)
   Genes: hmo:HM1_1592 or halk:CUU95_12670 or vvu:VV1_0582 or net:Neut_0907

8. DAP-decarboxylase, EC 4.1.1.20
   H+ + meso-2,6-Diaminopimelate => CO2 + L-Lysine  (cytosol)
   Genes: barn:D1092_01045 or vvy:VV0086 or bpum:BW16_11245

9. (S)-2,3,4,5-tetrahydropyridine-2,6-dicarboxylate:NAD(P)+ oxidoreductase, EC 1.3.1.26
   NAD + tetrahydrodipicolinate <=> Dihydrodipicolinate + NADH + H+  (cytosol)
   Genes: vag:N646_2624

10. (S)-2,3,4,5-tetrahydropyridine-2,6-dicarboxylate:NAD(P)+ oxidoreductase, EC 1.3.1.26
   NADP + tetrahydrodipicolinate <=> NADPH + H+ + Dihydrodipicolinate  (cytosol)
   Genes: vag:N646_2624

Genes: vvu:VV1_0583, dor:Desor_4581, vvm:VVMO6_03427, ccb:Clocel_4218, sti:Sthe_2225, ctm:Cabther_A1999, hmo:HM1_1592, halk:CUU95_12670, vvu:VV1_0582, net:Neut_0907, vpb:VPBB_2085, roc:HF520_15045, vvm:VVMO6_00680, barn:D1092_01045, vvy:VV0086, bpum:BW16_11245, vvy:VV3054, vag:N646_2624, vvu:VV1_1127